Sphingolipid metabolism - Typha angustifolia (narrow-leaf cattail)
KEGG pathway tang00600
Organism: Typha angustifolia (narrow-leaf cattail) (Eukaryotes > Plants > Monocots > Cattail family)
Derived from the reference map by orthology, which does not show that the pathway is active here.
Only part of this genome's gene assignments is listed here.
Class: Metabolism > Lipid metabolism

Sphingosine biosynthesis (module M00099, complete in this genome)
1) Palmitoyl-CoA => 3-Dehydrosphinganine. Reaction R01281.
2) 3-Dehydrosphinganine => Sphinganine. Reaction R02978.
3) Sphinganine => Dihydroceramide. Acyl-CoA + Sphinganine <=> CoA + Dihydroceramide (R06517, EC 2.3.1.291). Catalysed by ceramide synthase: 140765718.
4) Dihydroceramide => N-Acylsphingosine. Dihydroceramide + 2 Ferrocytochrome b5 + Oxygen + 2 H+ <=> N-Acylsphingosine + 2 Ferricytochrome b5 + 2 H2O (R06519, EC 1.14.19.17). Catalysed by sphingolipid 4-desaturase/C4-monooxygenase: 140763123.
5) N-Acylsphingosine => Sphingosine. N-Acylsphingosine + H2O <=> Fatty acid + Sphingosine (R01494, EC 3.5.1.23). Catalysed by neutral ceramidase: 140760055.

Further reactions
Sphingosine 1-phosphate => Ethanolamine phosphate. Sphingosine 1-phosphate <=> Ethanolamine phosphate + Hexadecenal (R06516, EC 4.1.2.27). Catalysed by sphinganine-1-phosphate aldolase: 140772744.
Dihydroceramide => Sphinganine. Dihydroceramide + H2O <=> Fatty acid + Sphinganine (R06518, EC 3.5.1.23). Catalysed by dihydroceramidase: 140771584; neutral ceramidase: 140760055.
Sphinganine 1-phosphate => Ethanolamine phosphate. Sphinganine 1-phosphate <=> Ethanolamine phosphate + Hexadecanal (R02464, EC 4.1.2.27). Catalysed by sphinganine-1-phosphate aldolase: 140772744.
Phytoceramide => Phytosphingosine. Phytoceramide + H2O <=> Fatty acid + Phytosphingosine (R06528, EC 3.5.1.23). Catalysed by neutral ceramidase: 140760055.
N-Acylsphingosine => Ceramide 1-phosphate. ATP + N-Acylsphingosine <=> ADP + Ceramide 1-phosphate (R01495, EC 2.7.1.138). Catalysed by ceramide kinase: 140765294.
Sphingosine => N-Acylsphingosine. Acyl-CoA + Sphingosine <=> CoA + N-Acylsphingosine (R01496, EC 2.3.1.291). Catalysed by ceramide synthase: 140765718.
Lactosylceramide => Glucosylceramide. Lactosylceramide + H2O <=> Glucosylceramide + D-Galactose (R03355, EC 3.2.1.23). Catalysed by beta-galactosidase: 140777727; beta-galactosidase: 140769626.
D-Galactosyl-N-acetyl-D-galactosaminyl-(N-acetylneuraminyl)-D-galactosyl-D-glucosylceramide => N-Acetyl-D-galactosaminyl-(N-acetylneuraminyl)-D-galactosyl-D-glucosylceramide. D-Galactosyl-N-acetyl-D-galactosaminyl-(N-acetylneuraminyl)-D-galactosyl-D-glucosylceramide + H2O <=> N-Acetyl-D-galactosaminyl-(N-acetylneuraminyl)-D-galactosyl-D-glucosylceramide + D-Galactose (R04633, EC 3.2.1.23). Catalysed by beta-galactosidase: 140769626.
GA1 => GA2. GA1 + H2O <=> GA2 + D-Galactose (R05112, EC 3.2.1.23). Catalysed by beta-galactosidase: 140769626.

Other genes on the map
140772653: uncharacterized protein [K12382]

Modules complete in this genome
Sphingosine biosynthesis (M00099)
Ceramide biosynthesis (M00094)
